KDO(2)-lipid A biosynthesis in Pseudidiomarina marina

Class: Glycolipid biosynthesis. Proteins placed by automatic annotation (unreviewed entries).

Sub-pathway: KDO(2)-lipid A from CMP-3-deoxy-D-manno-octulosonate and lipid IV(A)
Step 3 of 4: Kdo2-lipid IVA acyltransferase (EC 2.3.1.241). Genes: lpxL (CWI76_00215, A0A432YL92)
  an alpha-Kdo-(2->4)-alpha-Kdo-(2->6)-lipid IVA + a fatty acyl-[ACP] = an alpha-Kdo-(2->4)-alpha-Kdo-(2->6)-(acyl)-lipid IVA + holo-[ACP] [RHEA:69396]

Not placed at a step:
Other members. Genes: acpP (CWI76_02995, A0A432YJU4)
